A KEGG organism pathway
Organism: Cyanobacterium endosymbiont of Rhopalodia gibberula (Prokaryotes > Bacteria > Cyanobacteriota > unclassified Cyanobacteria)
Projected from a reference pathway through KEGG orthologs, so not all of it need apply to this organism.

Interactions and regulation (reference wiring, genes placed by orthology)
Key: -> activation, -| inhibition, => induced expression, =| repressed expression, --- binding, -+- dissociation, ..> indirect effect, -/- lost interaction, ... state change.
RGRSB_0124 [moaD] --- hesA/RGRSB_1280 [moeZR]
nifS/RGRSB_0905 [iscS]/RGRSB_0511 [iscS] -> hesA/RGRSB_1280 [moeZR]

Genes
nifS (RGRSB_1541): nitrogenase cofactor synthesis protein [K04487; EC 2.8.1.7]
RGRSB_0905: NifS-like class-V aminotransferase, cysteine desulfurase [K04487; EC 2.8.1.7]
RGRSB_0511: NifS-like class-V aminotransferase, cysteine desulfurase [K04487; EC 2.8.1.7]
mnmA (RGRSB_1736): tRNA-specific 2-thiouridylase MnmA [K00566; EC 2.8.1.13]
RGRSB_0124: sulfur carrier protein ThiS [K03636]
hesA (RGRSB_1552): putative molybdenum cofactor biosynthesis/nitrogen fixation-like protein [K21029; EC 2.7.7.80]
RGRSB_1280: UBA/THIF-type NAD/FAD binding protein [K21147; EC 2.7.7.80, 2.7.7.-, 2.8.1.11, 2.8.1.-]
RGRSB_0721: thiamine biosynthesis protein ThiS [K03154]

The pathway described above: Sulfur relay system - Cyanobacterium endosymbiont of Rhopalodia gibberula
KEGG pathway cer04122
Class: Genetic Information Processing > Folding, sorting and degradation
